Protein homeostasis > ubiquitin-proteasome system > ubiquitin-fold protein deconjugation > RUB deconjugation > COP9 signalosome complex > component CSN5
Capsicum annuum, MapMan bin assignment (PLAZA 5.0)

Identifier: 19.2.3.3.1.5
Parent bin: Protein homeostasis > ubiquitin-proteasome system > ubiquitin-fold protein deconjugation > RUB deconjugation > COP9 signalosome complex

Genes assigned to this bin (1):
- CAN.G65.161
